Pathway: Aminobenzoate degradation - Nostoc flagelliforme
KEGG pathway nfl00627
Organism: Nostoc flagelliforme (Prokaryotes > Bacteria > Cyanobacteriota > Nostoc)
Derived from the reference map by orthology, which does not show that the pathway is active here.
Class: Metabolism > Xenobiotics biodegradation and metabolism

Reactions:
Benzoyl phosphate => Benzoate. Benzoyl phosphate + H2O <=> Benzoate + Orthophosphate (R01421, EC 3.6.1.7). Catalysed by acylphosphatase: COO91_06196.
Phenol => 4-Hydroxybenzoate. 4-Hydroxybenzoate <=> Phenol + CO2 (R01238, EC 4.1.1.61). Catalysed by flavin prenyltransferase: COO91_07408.
Benzamide => Benzoate. Benzamide + H2O <=> Benzoate + Ammonia (R05590, EC 3.5.1.4). Catalysed by amidase: COO91_09014.
